lipoate biosynthesis and incorporation I

Organism: Zea mays
Source: CornCyc table of 20230103 (computationally predicted pathway/genome database)

Identifier: PWY0-501
Pathway class: Lipoate Biosynthesis and Salvage
Linked pathways: an octanoyl-[acp] -> palmitate biosynthesis II (type II fatty acid synthase); an octanoyl-[acp] -> palmitate biosynthesis II (type II fatty acid synthase)
Evidence in the reference record: experimental

Summary (from the reference record of this pathway):
In Arabidopsis, elements of the pathway for lipoate biosynthesis appear to be present in both chloroplasts and mitochondria [PMID 12062419]. Lipoate synthase is found in both of these organelles [PMID 9808738, 12062419]. There is also evidence that octanoyl-ACP is produced in spinach [PMID 1988450] and pea [PMID 10671542].

Steps:
1. an octanoyl-[acp] + a [lipoyl-carrier protein]-L-lysine => a [lipoyl-carrier protein] N6-octanoyl-L-lysine + a soluble [acyl-carrier protein] + H+ (EC 2.3.1.181; RXN0-947)
   enzyme: octanoyl transferase, encoded by Zm00001eb030760, Zm00001eb295550
2. 2 S-adenosyl-L-methionine + a [lipoyl-carrier protein] N6-octanoyl-L-lysine + an [Fe-S] cluster scaffold protein carrying a [4Fe-4S]+2 cluster + 6 H+ + 2 reduced ferredoxin [iron-sulfur] cluster => a [lipoyl-carrier protein]-N6-[(R)-dihydrolipoyl]-L-lysine + 2 5'-deoxyadenosine + 2 L-methionine + an [Fe-S] cluster scaffold protein + 2 S2- + 4 Fe2+ + 2 oxidized ferredoxin [iron-sulfur] cluster (EC 2.8.1.8; RXN0-949)
   enzyme: lipoyl synthase, encoded by Zm00001eb081090, Zm00001eb152040, Zm00001eb370140

Genes (5): Zm00001eb030760, Zm00001eb295550, Zm00001eb081090, Zm00001eb152040, Zm00001eb370140
